N-acetylneuraminate degradation in Leptosomus discolor

Class: Amino-sugar metabolism. Proteins placed by automatic annotation (unreviewed entries).

Sub-pathway: D-fructose 6-phosphate from N-acetylneuraminate
Step 4 of 5: N-acetylglucosamine-6-phosphate deacetylase (EC 3.5.1.25). Genes: N330_11231 (A0A091PZ85)
  N-acetyl-D-glucosamine 6-phosphate + H2O = D-glucosamine 6-phosphate + acetate [RHEA:22936]
